Protein glycosylation in Geomonas silvestris

Class: Protein modification. Proteins placed by automatic annotation (unreviewed entries).

Other members. Genes: GMST_23800 (A0A6V8MJ57)
